# Photosynthesis > photophosphorylation > ATP synthase complex > assembly

Organism: Eucalyptus grandis
Source: MapMan bin assignment (PLAZA 5.0)

Photosynthesis > photophosphorylation > ATP synthase complex > assembly > assembly factor (CGL160) (2):
Eucgr.K01127, LOC104441281

Photosynthesis > photophosphorylation > ATP synthase complex > assembly > assembly factor (BFA3) (1):
- LOC104440706 (uncharacterized LOC104440706)

Identifier: 1.1.9.3
Parent bin: Photosynthesis > photophosphorylation > ATP synthase complex
Child terms with annotated genes: Photosynthesis > photophosphorylation > ATP synthase complex > assembly > assembly factor (CGL160) (2); Photosynthesis > photophosphorylation > ATP synthase complex > assembly > assembly factor (BFA3) (1)
